Cell cycle organisation > cytokinesis > cell-plate formation > phragmoplastin (DRP1)
Punica granatum, MapMan bin assignment (PLAZA 5.0)

Identifier: 13.4.2.6
Parent bin: Cell cycle organisation > cytokinesis > cell-plate formation

Genes assigned to this bin (6):
PGR004G0983, PGR042G1185, PGR042G1804, PGR042G2247, PGR042G2676, PGR142G1868
